Organism: Oryza sativa ssp. japonica
Source: MapMan bin assignment (PLAZA 5.0)

Genes assigned to this bin (2):
- LOC4329976 (protein TIC 20-I, chloroplastic)
- LOC4343643 (protein TIC 20-I, chloroplastic)

MapMan bin: Protein translocation > chloroplast > inner envelope TIC translocation system > TIC-20 complex > component Tic20-I/IV
Identifier: 23.1.3.1.1
Parent bin: Protein translocation > chloroplast > inner envelope TIC translocation system > TIC-20 complex
